Organism: Hyunsoonleella pacifica. Proteins placed by automatic annotation (unreviewed entries).

Sub-pathway: 7,8-dihydroneopterin triphosphate from GTP
Step 1 of 1: GTP cyclohydrolase I (EC 3.5.4.16). Genes: folE (EYD46_09435, A0A4Q9FN35), folE (EYD46_03540, A0A4Q9FPZ2), folE (EYD46_01670, A0A4Q9FU07), folE (EYD46_03235, A0A4V2JBF8)
  GTP + H2O = 7,8-dihydroneopterin 3'-triphosphate + formate + H(+) [RHEA:17473]

Pathway: 7,8-dihydroneopterin triphosphate biosynthesis (cofactor biosynthesis) in Hyunsoonleella pacifica.
